Galactose metabolism in Aeromicrobium choanae

Class: Carbohydrate metabolism. Proteins placed by automatic annotation (unreviewed entries).

Member: UDP-glucose 4-epimerase (EC 5.1.3.2). Genes: SAMN06295964_2873 (A0A1T4Z812)
  UDP-alpha-D-glucose = UDP-alpha-D-galactose [RHEA:22168]
